Glycerophospholipid metabolism in Aliirhizobium wenxiniae

Class: Membrane lipid metabolism. Proteins placed by automatic annotation (unreviewed entries).

Member: glycerol-3-phosphate dehydrogenase [NAD(P)(+)] (EC 1.1.1.94); glycerol-3-phosphate dehydrogenase (NAD(+)) (EC 1.1.1.8). Genes: gpsA (HNQ72_004161, A0A7X0D1A7)
  sn-glycerol 3-phosphate + NAD(+) = dihydroxyacetone phosphate + NADH + H(+) [RHEA:11092]
  sn-glycerol 3-phosphate + NADP(+) = dihydroxyacetone phosphate + NADPH + H(+) [RHEA:11096]
